Organism: Photobacterium frigidiphilum. Proteins placed by automatic annotation (unreviewed entries).

Sub-pathway: IMP from 5-formamido-1-(5-phospho-D-ribosyl)imidazole-4-carboxamide
Step 1 of 1: IMP cyclohydrolase (EC 3.5.4.10); phosphoribosylaminoimidazolecarboxamide formyltransferase (EC 2.1.2.3). Genes: purH (C9J12_22005, A0A2T3J9N5)
  IMP + H2O = 5-formamido-1-(5-phospho-D-ribosyl)imidazole-4-carboxamide [RHEA:18445]
  (6R)-10-formyltetrahydrofolate + 5-amino-1-(5-phospho-beta-D-ribosyl)imidazole-4-carboxamide = 5-formamido-1-(5-phospho-D-ribosyl)imidazole-4-carboxamide + (6S)-5,6,7,8-tetrahydrofolate [RHEA:22192]

Sub-pathway: N(1)-(5-phospho-D-ribosyl)glycinamide from 5-phospho-alpha-D-ribose 1-diphosphate
Step 1 of 2: amidophosphoribosyltransferase (EC 2.4.2.14). Genes: purF (C9J12_03065, A0A2T3JPM7)
  5-phospho-beta-D-ribosylamine + L-glutamate + diphosphate = 5-phospho-alpha-D-ribose 1-diphosphate + L-glutamine + H2O [RHEA:14905]
Step 2 of 2: phosphoribosylamine--glycine ligase (EC 6.3.4.13). Genes: purD (C9J12_22000, A0A2T3J9T8)
  5-phospho-beta-D-ribosylamine + glycine + ATP = N(1)-(5-phospho-beta-D-ribosyl)glycinamide + ADP + phosphate + H(+) [RHEA:17453]

Sub-pathway: N(2)-formyl-N(1)-(5-phospho-D-ribosyl)glycinamide from N(1)-(5-phospho-D-ribosyl)glycinamide (10-formyl THF route)
Step 1 of 1: phosphoribosylglycinamide formyltransferase 1 (EC 2.1.2.2). Genes: purN (C9J12_27740, A0A2T3J6M9)
  N(1)-(5-phospho-beta-D-ribosyl)glycinamide + (6R)-10-formyltetrahydrofolate = N(2)-formyl-N(1)-(5-phospho-beta-D-ribosyl)glycinamide + (6S)-5,6,7,8-tetrahydrofolate + H(+) [RHEA:15053]

Sub-pathway: N(2)-formyl-N(1)-(5-phospho-D-ribosyl)glycinamide from N(1)-(5-phospho-D-ribosyl)glycinamide (formate route)
Step 1 of 1: phosphoribosylglycinamide formyltransferase 2 (EC 6.3.1.21). Genes: purT (C9J12_05530, A0A2T3JME7)
  N(1)-(5-phospho-beta-D-ribosyl)glycinamide + formate + ATP = N(2)-formyl-N(1)-(5-phospho-beta-D-ribosyl)glycinamide + ADP + phosphate + H(+) [RHEA:24829]

Sub-pathway: 5-amino-1-(5-phospho-D-ribosyl)imidazole from N(2)-formyl-N(1)-(5-phospho-D-ribosyl)glycinamide
Step 1 of 2: phosphoribosylformylglycinamidine synthase (EC 6.3.5.3). Genes: purL (C9J12_14685, A0A2T3JFB3)
  N(2)-formyl-N(1)-(5-phospho-beta-D-ribosyl)glycinamide + L-glutamine + ATP + H2O = 2-formamido-N(1)-(5-O-phospho-beta-D-ribosyl)acetamidine + L-glutamate + ADP + phosphate + H(+) [RHEA:17129]
Step 2 of 2: phosphoribosylformylglycinamidine cyclo-ligase (EC 6.3.3.1). Genes: purM (C9J12_27735, A0A2T3J6S4)
  2-formamido-N(1)-(5-O-phospho-beta-D-ribosyl)acetamidine + ATP = 5-amino-1-(5-phospho-beta-D-ribosyl)imidazole + ADP + phosphate + H(+) [RHEA:23032]

Sub-pathway: 5-amino-1-(5-phospho-D-ribosyl)imidazole-4-carboxylate from 5-amino-1-(5-phospho-D-ribosyl)imidazole (N5-CAIR route)
Step 2 of 2: 5-(carboxyamino)imidazole ribonucleotide mutase (EC 5.4.99.18). Genes: purE (C9J12_16155, A0A2T3JEF0)
  5-carboxyamino-1-(5-phospho-D-ribosyl)imidazole + H(+) = 5-amino-1-(5-phospho-D-ribosyl)imidazole-4-carboxylate [RHEA:13193]

Sub-pathway: 5-amino-1-(5-phospho-D-ribosyl)imidazole-4-carboxamide from 5-amino-1-(5-phospho-D-ribosyl)imidazole-4-carboxylate
Step 1 of 2: phosphoribosylaminoimidazolesuccinocarboxamide synthase (EC 6.3.2.6). Genes: purC (C9J12_22800, A0A2T3J9F1)
  5-amino-1-(5-phospho-D-ribosyl)imidazole-4-carboxylate + L-aspartate + ATP = (2S)-2-[5-amino-1-(5-phospho-beta-D-ribosyl)imidazole-4-carboxamido]succinate + ADP + phosphate + 2 H(+) [RHEA:22628]
Step 2 of 2: adenylosuccinate lyase (EC 4.3.2.2). Genes: C9J12_00600 (A0A2T3JQX0)
  N(6)-(1,2-dicarboxyethyl)-AMP = fumarate + AMP [RHEA:16853]
  (2S)-2-[5-amino-1-(5-phospho-beta-D-ribosyl)imidazole-4-carboxamido]succinate = 5-amino-1-(5-phospho-beta-D-ribosyl)imidazole-4-carboxamide + fumarate [RHEA:23920]

Sub-pathway: formate from 10-formyl-5,6,7,8-tetrahydrofolate
Step 1 of 1: formyltetrahydrofolate deformylase (EC 3.5.1.10). Genes: purU (C9J12_26005, A0A2T3J7L6), purU (C9J12_00975, A0A2T3JR42)
  (6R)-10-formyltetrahydrofolate + H2O = (6S)-5,6,7,8-tetrahydrofolate + formate + H(+) [RHEA:19833]

Pathway: IMP biosynthesis via de novo pathway (purine metabolism) in Photobacterium frigidiphilum.
